L-proline degradation into L-glutamate in Verruconis gallopava

Class: Amino-acid degradation. Proteins placed by automatic annotation (unreviewed entries).

Sub-pathway: L-glutamate from L-proline
Step 2 of 2: L-glutamate gamma-semialdehyde dehydrogenase (EC 1.2.1.88). Genes: PV09_02510 (A0A0D2AJT1)
  L-glutamate 5-semialdehyde + NAD(+) + H2O = L-glutamate + NADH + 2 H(+) [RHEA:30235]
